Glycosylphosphatidylinositol (GPI)-anchor biosynthesis - Aphelocoma coerulescens (scrub jay)
KEGG pathway acoe00563
Organism: Aphelocoma coerulescens (scrub jay) (Eukaryotes > Animals > Birds > Passeriformes)
The steps and any description are KEGG's general ones. This genome's genes are matched to them by orthology.
Only part of this genome's gene assignments is listed here.
Class: Metabolism > Glycan biosynthesis and metabolism

Cell surface proteins can be attached to the cell membrane via the glycolipid structure called glycosylphosphatidylinositol (GPI) anchor. Hundreds of GPI-anchored proteins have been identified in many eukaryotes ranging from protozoa and fungi to mammals. All protein-linked GPI anchors share a common core structure, characterized by the substructure Man (a1-4) GlcN (a1-6) myo-inositol-1P-lipid. Biosynthesis of GPI anchors proceeds in three stages: (i) preassembly of a GPI precursor in the ER membrane, (ii) attachment of the GPI to the C-terminus of a newly synthesized protein in the lumen of the ER, and (iii) lipid remodeling and/or carbohydrate side-chain modifications in the ER and the Golgi. Defects of GPI anchor biosynthesis gene result in a genetic disorder, paroxysmal nocturnal hemoglobinuria.

GPI-anchor remodeling (module M00983, complete in this genome):
1. C22970 => C22971. C22970 + H2O <=> C22971 + Hexadecanoic acid (R13398, EC 3.-.-.-). Catalysed by GPI inositol-deacylase: PGAP1 (138113578).
2. C22971 => C22963. C22971 + H2O <=> C22963 + Ethanolamine phosphate (R13399, EC 3.1.-.-). Catalysed by ethanolamine phosphate phosphodiesterase: MPPE1 (138104978).
3. C22963 => C22964. C22963 + H2O <=> C22964 + Unsaturated fatty acid (R13394, EC 3.1.1.-). Catalysed by post-GPI attachment to proteins factor 3: PGAP3 (138099451).
4. C22964 => C22965. C22964 + Stearoyl-CoA <=> C22965 + CoA (R13396, EC 2.3.1.-). Catalysed by post-GPI attachment to proteins factor 2: PGAP2 (138104224).

GPI-anchor biosynthesis, core oligosaccharide (module M00065, partly present):
1. 1-Phosphatidyl-D-myo-inositol => (GlcNAc)1 (Ino-P)1. UDP-N-acetyl-D-glucosamine + 1-Phosphatidyl-D-myo-inositol <=> UDP + G00143 (R05916, EC 2.4.1.198). Catalysed by phosphatidylinositol N-acetylglucosaminyltransferase subunit A: PIGA (138104217); phosphatidylinositol N-acetylglucosaminyltransferase subunit H: PIGH (138111578); phosphatidylinositol N-acetylglucosaminyltransferase subunit C: PIGC (138113787); phosphatidylinositol N-acetylglucosaminyltransferase subunit Q: PIGQ (138118539); phosphatidylinositol N-acetylglucosaminyltransferase subunit P: PIGP (138108459); dolichol phosphate-mannose biosynthesis regulatory protein: DPM2 (138119516); phosphatidylinositol N-acetylglucosaminyltransferase subunit Y: PIGY (138109506).
2. (GlcNAc)1 (Ino-P)1 => (GlcN)1 (Ino-P)1. G00143 + H2O <=> G00144 + Acetate (R05917, EC 3.5.1.89). Catalysed by N-acetylglucosaminylphosphatidylinositol deacetylase: PIGL (138120786).
3. (GlcN)1 (Ino-P)1 => (GlcN)1 (Ino(acyl)-P)1. Reaction R05918.
4. (GlcN)1 (Ino(acyl)-P)1 => (GlcN)1 (Ino(acyl)-P)1 (Man)1. Dolichyl phosphate D-mannose + G00145 <=> Dolichyl phosphate + G00146 (R05919, EC 2.4.1.-). Catalysed by GPI mannosyltransferase 1 subunit M: PIGM (138108157); GPI mannosyltransferase 1 subunit X: PIGX (138114712).
5. (GlcN)1 (Ino(acyl)-P)1 (Man)1 <=> (GlcN)1 (Ino(acyl)-P)1 (Man)2. G00146 + Dolichyl phosphate D-mannose <=> G13128 + Dolichyl phosphate (R12350, EC 2.4.1.-). Catalysed by GPI mannosyltransferase 2: PIGV (138098156).
6. (GlcN)1 (Ino(acyl)-P)1 (Man)2 <=> (GlcN)1 (Ino(acyl)-P)1 (Man)2 (EtN)1 (P)1. G13128 + Phosphatidylethanolamine <=> G00148 + 1,2-Diacyl-sn-glycerol (R12351, EC 2.7.-.-). Catalysed by GPI ethanolamine phosphate transferase 1: PIGN (138106923).
7. (GlcN)1 (Ino(acyl)-P)1 (Man)2 (EtN)1 (P)1 => (GlcN)1 (Ino(acyl)-P)1 (Man)3 (EtN)1 (P)1. Dolichyl phosphate D-mannose + G00148 <=> Dolichyl phosphate + G00149 (R05922, EC 2.4.1.-). Catalysed by GPI mannosyltransferase 3: PIGB (138116604).
8. (GlcN)1 (Ino(acyl)-P)1 (Man)3 (EtN)1 (P)1 => (GlcN)1 (Ino(acyl)-P)1 (Man)3 (EtN)2 (P)2. Phosphatidylethanolamine + G00149 <=> 1,2-Diacyl-sn-glycerol + G13044 (R08107, EC 2.7.-.-). Catalysed by GPI ethanolamine phosphate transferase 2/3 subunit F: PIGF (138107904); GPI ethanolamine phosphate transferase 3 subunit O: PIGO (138102974).
9. (GlcN)1 (Ino(acyl)-P)1 (Man)3 (EtN)2 (P)2 => (GlcN)1 (Ino(acyl)-P)1 (Man)3 (EtN)3 (P)3. Phosphatidylethanolamine + G13044 <=> 1,2-Diacyl-sn-glycerol + G13152 (R12702, EC 2.7.-.-). Catalysed by GPI ethanolamine phosphate transferase 2/3 subunit F: PIGF; ethanolamine phosphate transferase 2 subunit G: PIGG (138103269).

Further reactions:
(GlcN)1 (Ino-P)1 => 6-(alpha-D-glucosaminyl)-1D-myo-inositol. G00144 + H2O <=> 6-(alpha-D-glucosaminyl)-1D-myo-inositol + Phosphatidate (R06623, EC 3.1.4.50). Catalysed by glycosylphosphatidylinositol phospholipase D: GPLD1 (138106770).
Dolichyl phosphate D-mannose + (GlcN)1 (Ino(acyl)-P)1 (Man)3 (EtN)1 (P)1 => (GlcN)1 (Ino(acyl)-P)1 (Man)4 (EtN)1 (P)1. Dolichyl phosphate D-mannose + G00149 <=> Dolichyl phosphate + G00140 (R07129, EC 2.4.1.-). Catalysed by GPI mannosyltransferase 4: PIGZ (138114895).
(GlcN)1 (Ino(acyl)-P)1 (Man)4 (EtN)1 (P)1 + Phosphatidylethanolamine => (GlcN)1 (Ino(acyl)-P)1 (Man)4 (EtN)2 (P)2. Phosphatidylethanolamine + G00140 <=> 1,2-Diacyl-sn-glycerol + G00141 (R05923, EC 2.7.-.-). Catalysed by GPI ethanolamine phosphate transferase 2/3 subunit F: PIGF; GPI ethanolamine phosphate transferase 3 subunit O: PIGO.
(GlcN)1 (Ino(acyl)-P)1 (Man)4 (EtN)2 (P)2 + Phosphatidylethanolamine => (GlcN)1 (Ino(acyl)-P)1 (Man)4 (EtN)3 (P)3. Phosphatidylethanolamine + G00141 <=> 1,2-Diacyl-sn-glycerol + G00151 (R05924, EC 2.7.-.-). Catalysed by GPI ethanolamine phosphate transferase 2/3 subunit F: PIGF; ethanolamine phosphate transferase 2 subunit G: PIGG.
C22972 => Hexadecanoic acid + C22966. C22972 + H2O <=> C22966 + Hexadecanoic acid (R12687, EC 3.-.-.-). Catalysed by GPI inositol-deacylase: PGAP1.
C22966 => C22967. C22966 + H2O <=> C22967 + Unsaturated fatty acid (R13395, EC 3.1.1.-). Catalysed by post-GPI attachment to proteins factor 3: PGAP3.
(GalNAc)1 (GlcN)1 (Man)3 (EtN)2 (P)2 (protein)1 (Ino-P)1 => (Gal)1 (GalNAc)1 (GlcN)1 (Man)3 (EtN)2 (P)2 (protein)1 (Ino-P)1. UDP-D-galactose + G13350 <=> UDP + G13351 (R13391, EC 2.4.1.62). Catalysed by ganglioside galactosyltransferase: 138101060.

Other genes on the map:
GPAA1 (138105559): GPI-anchor transamidase subunit GAA1 [K05289]
PIGK (138114051): GPI-anchor transamidase subunit K [K05290]
PIGS (138120646): GPI-anchor transamidase subunit S [K05291]
PIGT (138120884): GPI-anchor transamidase subunit T [K05292]
PIGU (138121060): GPI-anchor transamidase subunit U [K05293]

Modules complete in this genome:
GPI-anchor remodeling (M00983)
